Organism: Achromobacter xylosoxidans A8, genome GCF_000165835.1 (Betaproteobacteria); 3 of 3 orthologous groups of one pathway present.

- LipA, Lipoate synthase (COG0320; EC 2.8.1.8): AXYL_RS31025 (WP_013396843.1, 334 aa)
  [[Fe-S] cluster scaffold protein carrying a second [4Fe-4S](2+) cluster] + N(6)-octanoyl-L-lysyl-[protein] + 2 oxidized [2Fe-2S]-[ferredoxin] + 2 S-adenosyl-L-methionine + 4 H(+) = [[Fe-S] cluster scaffold protein] + N(6)-[(R)-dihydrolipoyl]-L-lysyl-[protein] + 4 Fe(3+) + 2 hydrogen sulfide + 2 5'-deoxyadenosine + 2 L-methionine + 2 reduced [2Fe-2S]-[ferredoxin]
- LipB, Lipoate-protein ligase B (COG0321; EC 2.3.1.181): AXYL_RS31040 (WP_013396846.1, 212 aa)
  octanoyl-[ACP] + L-lysyl-[protein] = N(6)-octanoyl-L-lysyl-[protein] + holo-[ACP] + H(+)
- LplA, Lipoate-protein ligase A (COG0095; EC 6.3.1.20): AXYL_RS14220 (WP_013393495.1, 258 aa)
  L-lysyl-[lipoyl-carrier protein] + (R)-lipoate + ATP = N(6)-[(R)-lipoyl]-L-lysyl-[lipoyl-carrier protein] + AMP + diphosphate + H(+)

Pathway or system: Lipoate biosynthesis.
